# Protein homeostasis > protein quality control > smallHsp holdase chaperone activities > class-P protein

Organism: Punica granatum
Source: MapMan bin assignment (PLAZA 5.0)

Genes assigned to this bin (1):
- PGR142G4429

Identifier: 19.1.8.11
Parent bin: Protein homeostasis > protein quality control > smallHsp holdase chaperone activities
